EMBL GEMs Porphyromonas circumdentaria ATCC 51356: Glycolysis / Gluconeogenesis
Organism: Porphyromonas circumdentaria ATCC 51356
12 reactions and 14 genes.
The model file names no subsystems; reactions are grouped by the subsystem or pathway that their identifiers have in BiGG, VMH, KEGG or MetaCyc, so a group may be only a fragment of its pathway.

reaction | equation | compartment | EC | gene rule | PMID
Enolase | D-Glycerate 2-phosphate <=> H2O + Phosphoenolpyruvate | cytosol | 4.2.1.11 | WP_078736645.1 | -
Pyruvate kinase | ADP + H+ + Phosphoenolpyruvate => ATP + Pyruvate | cytosol | 2.7.1.40 | WP_078736771.1 or WP_078737071.1 | -
Glycine-cleavage complex | NAD+ + Dihydrolipolprotein => H+ + NADH + Lipoylprotein | cytosol | 1.8.1.4 | WP_078736567.1 | -
Hexokinase (D-glucose:ATP) | ATP + D-Glucose => ADP + D-Glucose 6-phosphate + H+ | cytosol | 2.7.1.2 | WP_078736412.1 or WP_078737563.1 | -
Glucose-6-phosphate isomerase | D-Glucose 6-phosphate <=> D-Fructose 6-phosphate | cytosol | 5.3.1.9 | WP_078737352.1 | -
Phosphofructokinase (ppi-dependent | D-Fructose 6-phosphate + Diphosphate => D-Fructose 1,6-bisphosphate + H+ + Phosphate | cytosol | 2.7.1.90 | WP_078736382.1 | -
Fructose-bisphosphate aldolase | D-Fructose 1,6-bisphosphate <=> Dihydroxyacetone phosphate + Glyceraldehyde 3-phosphate | cytosol | 4.1.2.13 | WP_078737597.1 | -
Triose-phosphate isomerase | Dihydroxyacetone phosphate <=> Glyceraldehyde 3-phosphate | cytosol | 5.3.1.1 | WP_078736296.1 or WP_078736963.1 | -
Glyceraldehyde-3-phosphate dehydrogenase | Glyceraldehyde 3-phosphate + NAD+ + Phosphate <=> 3-Phospho-D-glyceroyl phosphate + H+ + NADH | cytosol | 1.2.1.59 | WP_078736660.1 | -
Phosphoglycerate kinase | 3-Phospho-D-glycerate + ATP <=> 3-Phospho-D-glyceroyl phosphate + ADP | cytosol | 2.7.2.3 | WP_078736963.1 | -
Fructose-bisphosphatase | D-Fructose 1,6-bisphosphate + H2O => D-Fructose 6-phosphate + Phosphate | cytosol | 3.1.3.11 | WP_078735989.1 | -
Phosphoglycerate mutase | D-Glycerate 2-phosphate <=> 3-Phospho-D-glycerate | cytosol | 5.4.2.12 | WP_078736568.1 | -

Genes: WP_078736645.1, WP_078737597.1, WP_078735989.1, WP_078736660.1, WP_078736567.1, WP_078736412.1, WP_078737563.1, WP_078736382.1, WP_078737352.1, WP_078736963.1, WP_078736568.1, WP_078736771.1, WP_078737071.1, WP_078736296.1